Menaquinone biosynthesis in Candidatus Rhodoluna planktonica

Class: Quinol/quinone metabolism. Proteins placed by automatic annotation (unreviewed entries).

Sub-pathway: menaquinol from 1,4-dihydroxy-2-naphthoate
Step 1 of 2: 1,4-dihydroxy-2-naphthoate polyprenyltransferase (EC 2.5.1.74). Genes: menA (A4Z71_00805, A0A1D9DXQ8)
  an all-trans-polyprenyl diphosphate + 1,4-dihydroxy-2-naphthoate + H(+) = a 2-demethylmenaquinol + CO2 + diphosphate [RHEA:26478]
Step 2 of 2: demethylmenaquinone methyltransferase (EC 2.1.1.163). Genes: menG (A4Z71_00840, A0A1D9DXR0)
  a 2-demethylmenaquinol + S-adenosyl-L-methionine = a menaquinol + S-adenosyl-L-homocysteine + H(+) [RHEA:42640]

Not placed at a step:
Member: o-succinylbenzoate synthase (EC 4.2.1.113). Genes: menC (A4Z71_00790, A0A1D9DXP8)
  (1R,6R)-6-hydroxy-2-succinyl-cyclohexa-2,4-diene-1-carboxylate = 2-succinylbenzoate + H2O [RHEA:10196]
Member: 2-succinyl-5-enolpyruvyl-6-hydroxy-3-cyclohexene-1-carboxylic-acid synthase (EC 2.2.1.9). Genes: menD (A4Z71_00820, A0A1D9DXQ3)
  isochorismate + 2-oxoglutarate + H(+) = 5-enolpyruvoyl-6-hydroxy-2-succinyl-cyclohex-3-ene-1-carboxylate + CO2 [RHEA:25593]
Member: 1,4-dihydroxy-2-naphthoyl-CoA synthase (EC 4.1.3.36). Genes: menB (A4Z71_00795, A0A1D9DXQ4)
  2-succinylbenzoyl-CoA + H(+) = 1,4-dihydroxy-2-naphthoyl-CoA + H2O [RHEA:26562]
Other members. Genes: A4Z71_03090 (A0A1D9DYV0)
